# Prupe.6G091100 targets

Organism: Prunus persica
Source: PlantRegMap
Method: promoter motif matches that lie in conserved elements or pass the FunTFBS conservation filter

Targets with a functional binding site (FunTFBS) (2):
Prupe.1G414400, Prupe.2G194500

Targets with a motif in a conserved element (20):
Prupe.2G312300, Prupe.5G201500, Prupe.6G220700, Prupe.2G256700, Prupe.5G086400, Prupe.3G204100, Prupe.6G346500, Prupe.3G257400, Prupe.8G239200, Prupe.7G268100, Prupe.4G090300, Prupe.5G136400, Prupe.1G432600, Prupe.7G087600, Prupe.1G515000, Prupe.6G189500, Prupe.5G234100, Prupe.3G023200, Prupe.6G023500, Prupe.6G192500
